Organism: Caproicibacterium amylolyticum. Proteins placed by automatic annotation (unreviewed entries).

Sub-pathway: ppGpp from GTP
Step 1 of 2: GTP diphosphokinase (EC 2.7.6.5). Genes: H6X83_02960 (A0A7G9WL47)
  GTP + ATP = guanosine 3'-diphosphate 5'-triphosphate + AMP [RHEA:22088]

Not placed at a step:
Other members. Genes: H6X83_04415 (A0A7G9WL63)

Pathway: ppGpp biosynthesis (purine metabolism) in Caproicibacterium amylolyticum.
